Organism: Malus domestica
Source: MapMan bin assignment (PLAZA 5.0)

Genes assigned to this bin (2):
- MD02G1161300
- MD15G1275400

MapMan bin: Protein translocation > nucleus > nucleocytoplasmic transport > nuclear pore complex (NPC) > central subcomplex > nucleoporin (NUP58)
Identifier: 23.5.1.1.6.3
Parent bin: Protein translocation > nucleus > nucleocytoplasmic transport > nuclear pore complex (NPC) > central subcomplex
